One subsystem of AGORA2 Actinomyces urogenitalis DSM 15434, a genome-scale metabolic model of Actinomyces urogenitalis DSM 15434, version 2.01: 7 reactions and 12 genes.

- 2-Dehydro-3-deoxy-D-galactonate 6-phosphate <-> Glyceraldehyde 3-phosphate + Pyruvate in the cytosol. 2-dehydro-3-deoxy-6-phosphogalactonate aldolase (EC 4.1.2.21), encoded by g.1979.peg.1727. MetaNetX MNXR55208.
- 6-Phospho-D-galactose <-> D-Tagatose 6-phosphate in the cytosol. galactose-6-phosphate isomerase (EC 5.3.1.26), encoded by g.1979.peg.1071. MetaNetX MNXR55526.
- Water + Lactose -> D-Galactose + D-glucose in the cytosol. b-galactosidase (EC 3.2.1.23), encoded by (g.1979.peg.1937 or g.1979.peg.415 or g.1979.peg.1780 or g.1979.peg.1752 or g.1979.peg.1058 or g.1979.peg.1322) or (g.1979.peg.1058 or g.1979.peg.1322 or g.1979.peg.1937 or g.1979.peg.1752 or g.1979.peg.1780 or g.1979.peg.415). MetaNetX MNXR93705.
- ATP + D-Galactose -> ADP + D-galactopyranose 1-phosphate + proton in the cytosol. Galactokinase (EC 2.7.1.6), encoded by g.1979.peg.2198. MetaNetX MNXR32659.
- D-galactopyranose 1-phosphate + UDPglucose <-> D-Glucose 1-phosphate + UDP-D-galactose(2-) in the cytosol. UDPglucose-Hexose-1-Phosphate Uridylyltransferase (EC 2.7.7.12), no gene assigned. KEGG R00955; MetaNetX MNXR105090.
- D-Glucose 1-phosphate + proton + UTP <-> Diphosphate + UDPglucose in the cytosol. UTP-Glucose-1-Phosphate Uridylyltransferase (EC 2.7.7.9), encoded by g.1979.peg.277. MetaNetX MNXR69105.
- UDPglucose <-> UDP-D-galactose(2-) in the cytosol. UDPglucose 4-Epimerase (EC 5.1.3.2), encoded by g.1979.peg.339 or g.1979.peg.957. KEGG R00291; MetaNetX MNXR105057.

Genes: g.1979.peg.1727, g.1979.peg.1071, g.1979.peg.2198, g.1979.peg.277, g.1979.peg.1937, g.1979.peg.415, g.1979.peg.1780, g.1979.peg.1752, g.1979.peg.1058, g.1979.peg.1322, g.1979.peg.339, g.1979.peg.957

Subsystem: Galactose metabolism